L-isoleucine biosynthesis in Ancylobacter rudongensis

Class: Amino-acid biosynthesis. Proteins placed by automatic annotation (unreviewed entries).

Sub-pathway: L-isoleucine from 2-oxobutanoate
Step 1 of 4: acetolactate synthase (EC 2.2.1.6). Genes: SAMN05660859_1709 (A0A1G4RJQ6), SAMN05660859_1708 (A0A1G4RK39)
  2 pyruvate + H(+) = (2S)-2-acetolactate + CO2 [RHEA:25249]
Step 2 of 4: ketol-acid reductoisomerase (NADP(+)) (EC 1.1.1.86); ketol-acid reductoisomerase [NAD(P)(+)] (EC 1.1.1.383). Genes: ilvC (SAMN05660859_1704, A0A1G4RJH2)
  (2R)-2,3-dihydroxy-3-methylbutanoate + NADP(+) = (2S)-2-acetolactate + NADPH + H(+) [RHEA:22068]
  (2R,3R)-2,3-dihydroxy-3-methylpentanoate + NADP(+) = (S)-2-ethyl-2-hydroxy-3-oxobutanoate + NADPH + H(+) [RHEA:13493]
Step 3 of 4: dihydroxy-acid dehydratase (EC 4.2.1.9). Genes: ilvD (SAMN05660859_0680, A0A1G4PP66), ilvD (SAMN05660859_1007, A0A1G4Q6Y5)
  (2R)-2,3-dihydroxy-3-methylbutanoate = 3-methyl-2-oxobutanoate + H2O [RHEA:24809]
  (2R,3R)-2,3-dihydroxy-3-methylpentanoate = (S)-3-methyl-2-oxopentanoate + H2O [RHEA:27694]
Step 4 of 4: branched-chain-amino-acid transaminase (EC 2.6.1.42). Genes: ilvE (SAMN05660859_0627, A0A1G4PLM8)
  L-isoleucine + 2-oxoglutarate = (S)-3-methyl-2-oxopentanoate + L-glutamate [RHEA:24801]
  L-leucine + 2-oxoglutarate = 4-methyl-2-oxopentanoate + L-glutamate [RHEA:18321]
  L-valine + 2-oxoglutarate = 3-methyl-2-oxobutanoate + L-glutamate [RHEA:24813]
